L-methionine biosynthesis via de novo pathway in Paramicrobacterium agarici

Class: Amino-acid biosynthesis. Proteins placed by automatic annotation (unreviewed entries).

Sub-pathway: L-homoserine from L-aspartate
Step 1 of 3: aspartate kinase (EC 2.7.2.4). Genes: ATJ78_1584 (A0A2A9DXK1)
  L-aspartate + ATP = 4-phospho-L-aspartate + ADP [RHEA:23776]
Step 2 of 3: aspartate-semialdehyde dehydrogenase (EC 1.2.1.11). Genes: asd (ATJ78_1585, A0A2A9DXJ4)
  L-aspartate 4-semialdehyde + phosphate + NADP(+) = 4-phospho-L-aspartate + NADPH + H(+) [RHEA:24284]
Step 3 of 3: homoserine dehydrogenase (EC 1.1.1.3). Genes: ATJ78_1864 (A0A2A9DYA7)
  L-homoserine + NAD(+) = L-aspartate 4-semialdehyde + NADH + H(+) [RHEA:15757]
  L-homoserine + NADP(+) = L-aspartate 4-semialdehyde + NADPH + H(+) [RHEA:15761]

Sub-pathway: O-acetyl-L-homoserine from L-homoserine
Step 1 of 1: homoserine O-acetyltransferase (EC 2.3.1.31). Genes: metXA (ATJ78_1827, A0A2A9DXM6)
  L-homoserine + acetyl-CoA = O-acetyl-L-homoserine + CoA [RHEA:13701]

Not placed at a step:
Other members. Genes: ATJ78_0027 (A0A2A9DRW6)
